Organism: Shewanella pealeana ATCC 700345. Proteins placed by automatic annotation (unreviewed entries).

Sub-pathway: L-tryptophan from chorismate
Step 1 of 5: anthranilate synthase (EC 4.1.3.27). Genes: Spea_1590 (A8H2X8)
  chorismate + L-glutamine = anthranilate + pyruvate + L-glutamate + H(+) [RHEA:21732]
Step 2 of 5: anthranilate phosphoribosyltransferase (EC 2.4.2.18). Genes: trpD (Spea_1588, A8H2X6)
  N-(5-phospho-beta-D-ribosyl)anthranilate + diphosphate = 5-phospho-alpha-D-ribose 1-diphosphate + anthranilate [RHEA:11768]
Step 4 of 5: indole-3-glycerol-phosphate synthase (EC 4.1.1.48); phosphoribosylanthranilate isomerase (EC 5.3.1.24). Genes: trpC (Spea_1587, A8H2X5)
  1-(2-carboxyphenylamino)-1-deoxy-D-ribulose 5-phosphate + H(+) = (1S,2R)-1-C-(indol-3-yl)glycerol 3-phosphate + CO2 + H2O [RHEA:23476]
  N-(5-phospho-beta-D-ribosyl)anthranilate = 1-(2-carboxyphenylamino)-1-deoxy-D-ribulose 5-phosphate [RHEA:21540]
Step 5 of 5: tryptophan synthase (EC 4.2.1.20). Genes: trpA (Spea_1585, A8H2X3)
  (1S,2R)-1-C-(indol-3-yl)glycerol 3-phosphate + L-serine = D-glyceraldehyde 3-phosphate + L-tryptophan + H2O [RHEA:10532]

Pathway: L-tryptophan biosynthesis (amino-acid biosynthesis) in Shewanella pealeana ATCC 700345.
